# Fatty acid degradation - Paenibacillus protaetiae
KEGG pathway pprt00071
Organism: Paenibacillus protaetiae (Prokaryotes > Bacteria > Bacilli > Paenibacillus)
The steps and any description are KEGG's general ones. This genome's genes are matched to them by orthology.
Class: Metabolism > Lipid metabolism

Reactions:
* (S)-3-Hydroxyhexadecanoyl-CoA <=> 3-Oxopalmitoyl-CoA. (S)-3-Hydroxyhexadecanoyl-CoA + NAD+ <=> 3-Oxopalmitoyl-CoA + NADH + H+ (R04737, EC 1.1.1.35). Catalysed by 3-hydroxyacyl-CoA dehydrogenase: ET464_04535.
* 3-Oxopalmitoyl-CoA <=> Tetradecanoyl-CoA + Acetyl-CoA. Tetradecanoyl-CoA + Acetyl-CoA <=> CoA + 3-Oxopalmitoyl-CoA (R03991, EC 2.3.1.16). Catalysed by acetyl-CoA acyltransferase: ET464_12740.
* (S)-3-Hydroxytetradecanoyl-CoA <=> 3-Oxotetradecanoyl-CoA. (S)-3-Hydroxytetradecanoyl-CoA + NAD+ <=> 3-Oxotetradecanoyl-CoA + NADH (R04739, EC 1.1.1.35). Catalysed by 3-hydroxyacyl-CoA dehydrogenase: ET464_04535.
* 3-Oxotetradecanoyl-CoA <=> Lauroyl-CoA + Acetyl-CoA. Lauroyl-CoA + Acetyl-CoA <=> CoA + 3-Oxotetradecanoyl-CoA (R03858, EC 2.3.1.16). Catalysed by acetyl-CoA acyltransferase: ET464_12740.
* (S)-3-Hydroxydodecanoyl-CoA <=> 3-Oxododecanoyl-CoA. (S)-3-Hydroxydodecanoyl-CoA + NAD+ <=> 3-Oxododecanoyl-CoA + NADH + H+ (R04741, EC 1.1.1.35). Catalysed by 3-hydroxyacyl-CoA dehydrogenase: ET464_04535.
* 3-Oxododecanoyl-CoA <=> Decanoyl-CoA + Acetyl-CoA. Decanoyl-CoA + Acetyl-CoA <=> CoA + 3-Oxododecanoyl-CoA (R04742, EC 2.3.1.16). Catalysed by acetyl-CoA acyltransferase: ET464_12740.
* (S)-Hydroxydecanoyl-CoA <=> 3-Oxodecanoyl-CoA. (S)-Hydroxydecanoyl-CoA + NAD+ <=> 3-Oxodecanoyl-CoA + NADH + H+ (R04743, EC 1.1.1.35). Catalysed by 3-hydroxyacyl-CoA dehydrogenase: ET464_04535.
* 3-Oxodecanoyl-CoA <=> Octanoyl-CoA + Acetyl-CoA. Octanoyl-CoA + Acetyl-CoA <=> CoA + 3-Oxodecanoyl-CoA (R03778, EC 2.3.1.16). Catalysed by acetyl-CoA acyltransferase: ET464_12740.
* (S)-3-Hydroxyoctanoyl-CoA <=> 3-Oxooctanoyl-CoA. (S)-3-Hydroxyoctanoyl-CoA + NAD+ <=> 3-Oxooctanoyl-CoA + NADH + H+ (R04745, EC 1.1.1.35). Catalysed by 3-hydroxyacyl-CoA dehydrogenase: ET464_04535.
* 3-Oxooctanoyl-CoA <=> Hexanoyl-CoA + Acetyl-CoA. Hexanoyl-CoA + Acetyl-CoA <=> CoA + 3-Oxooctanoyl-CoA (R04747, EC 2.3.1.16). Catalysed by acetyl-CoA acyltransferase: ET464_12740.
* (S)-Hydroxyhexanoyl-CoA <=> 3-Oxohexanoyl-CoA. (S)-Hydroxyhexanoyl-CoA + NAD+ <=> 3-Oxohexanoyl-CoA + NADH + H+ (R04748, EC 1.1.1.35). Catalysed by 3-hydroxyacyl-CoA dehydrogenase: ET464_04535.
* 3-Oxohexanoyl-CoA <=> Butanoyl-CoA + Acetyl-CoA. Acetyl-CoA + Butanoyl-CoA <=> CoA + 3-Oxohexanoyl-CoA (R01177, EC 2.3.1.16, 2.3.1.9). Catalysed by acetyl-CoA C-acetyltransferase: ET464_04960; acetyl-CoA acyltransferase: ET464_12740.
* (S)-3-Hydroxybutanoyl-CoA <=> Acetoacetyl-CoA. (S)-3-Hydroxybutanoyl-CoA + NAD+ <=> Acetoacetyl-CoA + NADH + H+ (R01975, EC 1.1.1.35). Catalysed by 3-hydroxyacyl-CoA dehydrogenase: ET464_04535.
* Acetoacetyl-CoA <=> Acetyl-CoA. 2 Acetyl-CoA <=> CoA + Acetoacetyl-CoA (R00238, EC 2.3.1.16, 2.3.1.9). Catalysed by acetyl-CoA C-acetyltransferase: ET464_04960; acetyl-CoA acyltransferase: ET464_12740.
* Hexadecanoic acid <=> Palmitoyl-CoA. ATP + Hexadecanoic acid + CoA <=> AMP + Palmitoyl-CoA + Diphosphate (R01280, EC 6.2.1.3). Catalysed by long-chain-fatty-acid---CoA ligase: ET464_12730.
* Aldehyde <=> Fatty acid. Aldehyde + NAD+ + H2O <=> Fatty acid + NADH + H+ (R00631, EC 1.2.1.3). Catalysed by aldehyde dehydrogenase (NAD+): ET464_04485.

Modules complete in this genome:
* beta-Oxidation, acyl-CoA synthesis (M00086)
